Solute transport > carrier-mediated transport > BART superfamily
Pisum sativum, MapMan bin assignment (PLAZA 5.0)

Identifier: 24.2.5
Parent bin: Solute transport > carrier-mediated transport
Child terms with annotated genes: Solute transport > carrier-mediated transport > BART superfamily > BASS family (7); Solute transport > carrier-mediated transport > BART superfamily > AEC family (29)

Solute transport > carrier-mediated transport > BART superfamily > BASS family (7):
- Psat0s3891g0080
- Psat0s944g0200
- Psat1g007560
- Psat1g007600
- Psat2g180440
- Psat2g180480
- Psat6g129720

Solute transport > carrier-mediated transport > BART superfamily > AEC family (29):
Psat6g221720, Psat4g014200, Psat3g103640, Psat4g225760, Psat4g014080, Psat4g014160, Psat1g032680, Psat6g043160, Psat7g003040, Psat4g104560, Psat7g127400, Psat2g148400, Psat3g195480, Psat2g147240, Psat0s1191g0040, Psat0s2032g0040, Psat0s2423g0040, Psat3g080160, Psat0s2032g0120, Psat4g224160, Psat3g117040, Psat4g225720, Psat0s502g0040, Psat0s564g0040, Psat4g107480,
Psat4g225160, Psat6g139040, Psat4g225200, Psat1g142280
